KBase model GCF_000759535.1: Peptidoglycan biosynthesis
Organism: Pseudomonas cremoricolorata
7 reactions and 4 genes.
The model file names no subsystems; reactions are grouped by the subsystem or pathway that their identifiers have in BiGG, VMH, KEGG or MetaCyc, so a group may be only a fragment of its pathway.

1. Undecaprenyl-diphosphate phosphohydrolase, EC 3.6.1.27
   H2O + Bactoprenyl diphosphate -> Phosphate + 2 H+ + Undecaprenylphosphate  (cytosol)
   Genes: LK03_RS17420

2. UDPMurAc(oyl-L-Ala-D-gamma-Glu-L-Lys-D-Ala-D-Ala):undecaprenyl-phosphate phospho-N-acetylmuramoyl-pentapeptide-transferase, EC 2.7.8.13
   Undecaprenylphosphate + UDPMurAc(oyl-L-Ala-D-gamma-Glu-L-Lys-D-Ala-D-Ala) <-> UMP + MurAc(oyl-L-Ala-D-gamma-Glu-L-Lys-D-Ala-D-Ala)-diphospho- undecaprenol  (cytosol)
   Genes: LK03_RS09980

3. UDP-N-acetylmuramoyl-L-alanyl-gamma-D-glutamyl-meso-2,6-diaminopimeloyl-D-alanyl-D-alanine:undecaprenyl-phosphate phospho-N-acetylmuramoyl-pentapeptide-transferase, EC 2.7.8.13
   Undecaprenylphosphate + UDP-N-acetylmuramoyl-L-alanyl-D-glutamyl-6-carboxy-L-lysyl-D-alanyl- D-alanine <-> UMP + Undecaprenyl-diphospho-N-acetylmuramoyl-L-alanyl-D-glutamyl-meso-2-6-diaminopimeloyl-D-alanyl-D-alanine  (cytosol)
   Genes: LK03_RS09980

4. UDP-N-acetyl-D-glucosamine:undecaprenyl-diphospho-N-acetylmuramoyl-L-alanyl-gamma-D-glutamyl-meso-2,6-diaminopimeloyl-D-alanyl-D-alanine 4-beta-N-acetylglucosaminlytransferase, EC 2.4.1.227
   UDP-N-acetylglucosamine + Undecaprenyl-diphospho-N-acetylmuramoyl-L-alanyl-D-glutamyl-meso-2-6-diaminopimeloyl-D-alanyl-D-alanine <-> UDP + Undecaprenyl-diphospho-N-acetylmuramoyl--N-acetylglucosamine-L-ala-D-glu-meso-2-6-diaminopimeloyl-D-ala-D-ala  (cytosol)
   Genes: LK03_RS09995

5. Undecaprenyl-diphospho-N-acetylmuramoyl-(N-acetylglucosamine)-, EC 6.3.1.2
   ATP + NH3 + Undecaprenyl-diphospho-N-acetylmuramoyl--N-acetylglucosamine-L-ala-D-glu-meso-2-6-diaminopimeloyl-D-ala-D-ala -> ADP + Phosphate + H+ + Undecaprenyl-diphospho-N-acetylmuramoyl-(N-acetylglucosamine)-L-alanyl-D-glutaminyl-meso-2,6-diaminopimeloyl-D-alanyl-D-alanine  (cytosol)
   Genes: LK03_RS03810

6. UDP-N-acetyl-D-glucosamine:N-acetyl-alpha-D-muramyl(oyl-L-Ala-gamma-D-Glu-L-Lys-D-Ala-D-Ala)-diphosphoundecaprenol 4-beta-N-acetylglucosaminlytransferase, EC 2.4.1.227
   UDP-N-acetylglucosamine + MurAc(oyl-L-Ala-D-gamma-Glu-L-Lys-D-Ala-D-Ala)-diphospho- undecaprenol <-> UDP + Undecaprenyl-diphospho-N-acetylmuramoyl-(N-acetylglucosamine)-L-alanyl-gamma-D-glutamyl-L-lysyl-D-alanyl-D-alanine  (cytosol)
   Genes: LK03_RS09995

7. Undecaprenyl-diphospho-N-acetylmuramoyl-(N-acetylglucosamine)-L-alanyl-gamma-D-glutamyl-L-lysyl-D-alanyl-D-alanine:ammonia ligase (ADP-forming), EC 6.3.5.-
   ATP + NH3 + Undecaprenyl-diphospho-N-acetylmuramoyl-(N-acetylglucosamine)-L-alanyl-gamma-D-glutamyl-L-lysyl-D-alanyl-D-alanine -> ADP + Phosphate + H+ + Undecaprenyl-diphospho-N-acetylmuramoyl-(N-acetylglucosamine)-L-alanyl-D-isoglutaminyl-L-lysyl-D-alanyl-D-alanine  (cytosol)
   Genes: LK03_RS03810

Genes: LK03_RS09995, LK03_RS09980, LK03_RS03810, LK03_RS17420